L-glutamate biosynthesis via GLT pathway in Botrytis porri

Class: Amino-acid biosynthesis. Proteins placed by automatic annotation (unreviewed entries).

Sub-pathway: L-glutamate from 2-oxoglutarate and L-glutamine (NAD(+) route)
Step 1 of 1: glutamate synthase (NADH) (EC 1.4.1.14). Genes: BPOR_0153g00090 (A0A4Z1KVN3)
  2 L-glutamate + NAD(+) = L-glutamine + 2-oxoglutarate + NADH + H(+) [RHEA:13753]
